Galactose metabolism in Coraliomargarita akajimensis DSM 45221

Class: Carbohydrate metabolism. Proteins placed by automatic annotation (unreviewed entries).

Member: UDP-glucose 4-epimerase (EC 5.1.3.2). Genes: Caka_1849 (D5EKB8)
  UDP-alpha-D-glucose = UDP-alpha-D-galactose [RHEA:22168]
